Secondary metabolism > phenolics > flavonoid biosynthesis > flavonol glycosides > flavonol-3-O-glycoside rhamnosyltransferase
Lotus japonicus, MapMan bin assignment (PLAZA 5.0)

Identifier: 9.2.2.7.3
Parent bin: Secondary metabolism > phenolics > flavonoid biosynthesis > flavonol glycosides

Genes assigned to this bin (3):
- Lj1g0010913
- Lj2g0010208
- Lj5g0002064
